Biotin biosynthesis in Vulcaniibacterium tengchongense

Class: Cofactor biosynthesis. Proteins placed by automatic annotation (unreviewed entries).

Sub-pathway: 7,8-diaminononanoate from 8-amino-7-oxononanoate (SAM route)
Step 1 of 1: adenosylmethionine--8-amino-7-oxononanoate transaminase (EC 2.6.1.62). Genes: bioA (EDC50_2906, A0A3N4V6Y9)
  (8S)-8-amino-7-oxononanoate + S-adenosyl-L-methionine = S-adenosyl-4-methylsulfanyl-2-oxobutanoate + (7R,8S)-7,8-diammoniononanoate [RHEA:16861]

Sub-pathway: biotin from 7,8-diaminononanoate
Step 1 of 2: dethiobiotin synthase (EC 6.3.3.3). Genes: bioD (EDC50_2715, A0A3N4V064)
  (7R,8S)-7,8-diammoniononanoate + CO2 + ATP = (4R,5S)-dethiobiotin + ADP + phosphate + 3 H(+) [RHEA:15805]
Step 2 of 2: biotin synthase (EC 2.8.1.6). Genes: bioB (EDC50_1833, A0A3N4VDY0)
  (4R,5S)-dethiobiotin + (sulfur carrier)-SH + 2 reduced [2Fe-2S]-[ferredoxin] + 2 S-adenosyl-L-methionine = (sulfur carrier)-H + biotin + 2 5'-deoxyadenosine + 2 L-methionine + 2 oxidized [2Fe-2S]-[ferredoxin] [RHEA:22060]

Not placed at a step:
Member: malonyl-[acyl-carrier protein] O-methyltransferase (EC 2.1.1.197). Genes: bioC (EDC50_1829, A0A3N4VJU6)
  malonyl-[ACP] + S-adenosyl-L-methionine = malonyl-[ACP] methyl ester + S-adenosyl-L-homocysteine [RHEA:17105]
Member: 8-amino-7-oxononanoate synthase (EC 2.3.1.47). Genes: bioF (EDC50_1832, A0A3N4VAI3)
  6-carboxyhexanoyl-[ACP] + L-alanine + H(+) = (8S)-8-amino-7-oxononanoate + holo-[ACP] + CO2 [RHEA:42288]
Member: pimeloyl-[acyl-carrier protein] methyl ester esterase (EC 3.1.1.85). Genes: bioH (EDC50_1830, A0A3N4W1R9)
  6-carboxyhexanoyl-[ACP] methyl ester + H2O = 6-carboxyhexanoyl-[ACP] + methanol + H(+) [RHEA:42700]
